L-tryptophan biosynthesis in Sediminibacillus albus

Class: Amino-acid biosynthesis. Proteins placed by automatic annotation (unreviewed entries).

Sub-pathway: L-tryptophan from chorismate
Step 1 of 5: anthranilate synthase (EC 4.1.3.27). Genes: trpE (SAMN05216243_2217, A0A1G8ZTD9)
  chorismate + L-glutamine = anthranilate + pyruvate + L-glutamate + H(+) [RHEA:21732]
Step 2 of 5: anthranilate phosphoribosyltransferase (EC 2.4.2.18). Genes: trpD (SAMN05216243_2215, A0A1G8ZVF7)
  N-(5-phospho-beta-D-ribosyl)anthranilate + diphosphate = 5-phospho-alpha-D-ribose 1-diphosphate + anthranilate [RHEA:11768]
Step 3 of 5: phosphoribosylanthranilate isomerase (EC 5.3.1.24). Genes: trpF (SAMN05216243_2213, A0A1G8ZVB5)
  N-(5-phospho-beta-D-ribosyl)anthranilate = 1-(2-carboxyphenylamino)-1-deoxy-D-ribulose 5-phosphate [RHEA:21540]
Step 4 of 5: indole-3-glycerol-phosphate synthase (EC 4.1.1.48). Genes: trpC (SAMN05216243_2214, A0A1G8ZT76)
  1-(2-carboxyphenylamino)-1-deoxy-D-ribulose 5-phosphate + H(+) = (1S,2R)-1-C-(indol-3-yl)glycerol 3-phosphate + CO2 + H2O [RHEA:23476]
Step 5 of 5: tryptophan synthase (EC 4.2.1.20). Genes: trpA (SAMN05216243_2211, A0A1G8ZUG1), trpB (SAMN05216243_2212, A0A1G8ZUH9)
  (1S,2R)-1-C-(indol-3-yl)glycerol 3-phosphate + L-serine = D-glyceraldehyde 3-phosphate + L-tryptophan + H2O [RHEA:10532]
